Lipid metabolism > glycerolipid biosynthesis > phosphatidylethanolamine > CDP-ethanolamine pathway > ethanolamine kinase
Vanilla planifolia, MapMan bin assignment (PLAZA 5.0)

Identifier: 5.2.4.1.2
Parent bin: Lipid metabolism > glycerolipid biosynthesis > phosphatidylethanolamine > CDP-ethanolamine pathway

Genes assigned to this bin (2):
- HPP92_016245
- HPP92_016221
